A KEGG organism pathway
Organism: Streptomyces caniscabiei (Prokaryotes > Bacteria > Actinomycetota > Streptomyces)
The steps and any description are KEGG's general ones. This genome's genes are matched to them by orthology.

## Reaction sequence 1 (genes listed for only part of it)
1. Palmitoyl-CoA => trans-Hexadec-2-enoyl-CoA. Palmitoyl-CoA + FAD <=> trans-Hexadec-2-enoyl-CoA + FADH2 (R01279, EC 1.3.8.7, 1.3.8.8). Catalysed by acyl-CoA dehydrogenase: IHE65_10650, IHE65_42450, IHE65_35890, IHE65_20295, IHE65_00990; long-chain-acyl-CoA dehydrogenase: IHE65_28495.
2. trans-Hexadec-2-enoyl-CoA <=> (S)-3-Hydroxyhexadecanoyl-CoA. (S)-3-Hydroxyhexadecanoyl-CoA <=> trans-Hexadec-2-enoyl-CoA + H2O (R04738, EC 4.2.1.17). Catalysed by enoyl-CoA hydratase: IHE65_13070; 3-hydroxyacyl-CoA dehydrogenase / enoyl-CoA hydratase / 3-hydroxybutyryl-CoA epimerase: IHE65_05865.
3. (S)-3-Hydroxyhexadecanoyl-CoA <=> 3-Oxopalmitoyl-CoA. (S)-3-Hydroxyhexadecanoyl-CoA + NAD+ <=> 3-Oxopalmitoyl-CoA + NADH + H+ (R04737, EC 1.1.1.35). Catalysed by 3-hydroxyacyl-CoA dehydrogenase / enoyl-CoA hydratase / 3-hydroxybutyryl-CoA epimerase: IHE65_05865.
4. 3-Oxopalmitoyl-CoA <=> Tetradecanoyl-CoA + Acetyl-CoA. Tetradecanoyl-CoA + Acetyl-CoA <=> CoA + 3-Oxopalmitoyl-CoA (R03991, EC 2.3.1.16). Catalysed by acetyl-CoA acyltransferase: IHE65_10355, IHE65_37905.
5. Tetradecanoyl-CoA => trans-Tetradec-2-enoyl-CoA. Tetradecanoyl-CoA + FAD <=> trans-Tetradec-2-enoyl-CoA + FADH2 (R03990, EC 1.3.8.7, 1.3.8.8). Catalysed by acyl-CoA dehydrogenase: IHE65_10650, IHE65_42450, IHE65_35890, IHE65_20295, IHE65_00990; long-chain-acyl-CoA dehydrogenase: IHE65_28495.
6. trans-Tetradec-2-enoyl-CoA <=> (S)-3-Hydroxytetradecanoyl-CoA. (S)-3-Hydroxytetradecanoyl-CoA <=> trans-Tetradec-2-enoyl-CoA + H2O (R04740, EC 4.2.1.17). Catalysed by enoyl-CoA hydratase: IHE65_13070; 3-hydroxyacyl-CoA dehydrogenase / enoyl-CoA hydratase / 3-hydroxybutyryl-CoA epimerase: IHE65_05865.
7. (S)-3-Hydroxytetradecanoyl-CoA <=> 3-Oxotetradecanoyl-CoA. (S)-3-Hydroxytetradecanoyl-CoA + NAD+ <=> 3-Oxotetradecanoyl-CoA + NADH (R04739, EC 1.1.1.35). Catalysed by 3-hydroxyacyl-CoA dehydrogenase / enoyl-CoA hydratase / 3-hydroxybutyryl-CoA epimerase: IHE65_05865.
8. 3-Oxotetradecanoyl-CoA <=> Lauroyl-CoA + Acetyl-CoA. Lauroyl-CoA + Acetyl-CoA <=> CoA + 3-Oxotetradecanoyl-CoA (R03858, EC 2.3.1.16). Catalysed by acetyl-CoA acyltransferase: IHE65_10355, IHE65_37905.
9. Lauroyl-CoA => 2-trans-Dodecenoyl-CoA. Lauroyl-CoA + FAD <=> 2-trans-Dodecenoyl-CoA + FADH2 (R03857, EC 1.3.8.7, 1.3.8.8). Catalysed by acyl-CoA dehydrogenase: IHE65_10650, IHE65_42450, IHE65_35890, IHE65_20295, IHE65_00990; long-chain-acyl-CoA dehydrogenase: IHE65_28495.
10. 2-trans-Dodecenoyl-CoA <=> (S)-3-Hydroxydodecanoyl-CoA. (S)-3-Hydroxydodecanoyl-CoA <=> 2-trans-Dodecenoyl-CoA + H2O (R04170, EC 4.2.1.17). Catalysed by enoyl-CoA hydratase: IHE65_13070; 3-hydroxyacyl-CoA dehydrogenase / enoyl-CoA hydratase / 3-hydroxybutyryl-CoA epimerase: IHE65_05865.
11. (S)-3-Hydroxydodecanoyl-CoA <=> 3-Oxododecanoyl-CoA. (S)-3-Hydroxydodecanoyl-CoA + NAD+ <=> 3-Oxododecanoyl-CoA + NADH + H+ (R04741, EC 1.1.1.35). Catalysed by 3-hydroxyacyl-CoA dehydrogenase / enoyl-CoA hydratase / 3-hydroxybutyryl-CoA epimerase: IHE65_05865.
12. 3-Oxododecanoyl-CoA <=> Decanoyl-CoA + Acetyl-CoA. Decanoyl-CoA + Acetyl-CoA <=> CoA + 3-Oxododecanoyl-CoA (R04742, EC 2.3.1.16). Catalysed by acetyl-CoA acyltransferase: IHE65_10355, IHE65_37905.
13. Decanoyl-CoA => trans-Dec-2-enoyl-CoA. Decanoyl-CoA + FAD <=> trans-Dec-2-enoyl-CoA + FADH2 (R04754, EC 1.3.8.7, 1.3.8.8). Catalysed by acyl-CoA dehydrogenase: IHE65_10650, IHE65_42450, IHE65_35890, IHE65_20295, IHE65_00990; long-chain-acyl-CoA dehydrogenase: IHE65_28495.
14. trans-Dec-2-enoyl-CoA <=> (S)-Hydroxydecanoyl-CoA. (S)-Hydroxydecanoyl-CoA <=> trans-Dec-2-enoyl-CoA + H2O (R04744, EC 4.2.1.17). Catalysed by enoyl-CoA hydratase: IHE65_13070; 3-hydroxyacyl-CoA dehydrogenase / enoyl-CoA hydratase / 3-hydroxybutyryl-CoA epimerase: IHE65_05865.
15. (S)-Hydroxydecanoyl-CoA <=> 3-Oxodecanoyl-CoA. Reaction R04743. No gene is listed for this step.
16. 3-Oxodecanoyl-CoA <=> Octanoyl-CoA + Acetyl-CoA. Octanoyl-CoA + Acetyl-CoA <=> CoA + 3-Oxodecanoyl-CoA (R03778, EC 2.3.1.16). Catalysed by acetyl-CoA acyltransferase: IHE65_10355, IHE65_37905.
17. Octanoyl-CoA => trans-Oct-2-enoyl-CoA. Octanoyl-CoA + FAD <=> trans-Oct-2-enoyl-CoA + FADH2 (R03777, EC 1.3.8.7, 1.3.8.8). Catalysed by acyl-CoA dehydrogenase: IHE65_10650, IHE65_42450, IHE65_35890, IHE65_20295, IHE65_00990; long-chain-acyl-CoA dehydrogenase: IHE65_28495.
18. trans-Oct-2-enoyl-CoA <=> (S)-3-Hydroxyoctanoyl-CoA. (S)-3-Hydroxyoctanoyl-CoA <=> trans-Oct-2-enoyl-CoA + H2O (R04746, EC 4.2.1.17). Catalysed by enoyl-CoA hydratase: IHE65_13070; 3-hydroxyacyl-CoA dehydrogenase / enoyl-CoA hydratase / 3-hydroxybutyryl-CoA epimerase: IHE65_05865.
19. (S)-3-Hydroxyoctanoyl-CoA <=> 3-Oxooctanoyl-CoA. (S)-3-Hydroxyoctanoyl-CoA + NAD+ <=> 3-Oxooctanoyl-CoA + NADH + H+ (R04745, EC 1.1.1.35). Catalysed by 3-hydroxyacyl-CoA dehydrogenase / enoyl-CoA hydratase / 3-hydroxybutyryl-CoA epimerase: IHE65_05865.
20. 3-Oxooctanoyl-CoA <=> Hexanoyl-CoA + Acetyl-CoA. Hexanoyl-CoA + Acetyl-CoA <=> CoA + 3-Oxooctanoyl-CoA (R04747, EC 2.3.1.16). Catalysed by acetyl-CoA acyltransferase: IHE65_10355, IHE65_37905.
21. Hexanoyl-CoA => trans-Hex-2-enoyl-CoA. Hexanoyl-CoA + FAD <=> trans-Hex-2-enoyl-CoA + FADH2 (R04751, EC 1.3.8.7, 1.3.8.8). Catalysed by acyl-CoA dehydrogenase: IHE65_10650, IHE65_42450, IHE65_35890, IHE65_20295, IHE65_00990; long-chain-acyl-CoA dehydrogenase: IHE65_28495.
22. trans-Hex-2-enoyl-CoA <=> (S)-Hydroxyhexanoyl-CoA. (S)-Hydroxyhexanoyl-CoA <=> trans-Hex-2-enoyl-CoA + H2O (R04749, EC 4.2.1.17). Catalysed by enoyl-CoA hydratase: IHE65_13070; 3-hydroxyacyl-CoA dehydrogenase / enoyl-CoA hydratase / 3-hydroxybutyryl-CoA epimerase: IHE65_05865.
23. (S)-Hydroxyhexanoyl-CoA <=> 3-Oxohexanoyl-CoA. (S)-Hydroxyhexanoyl-CoA + NAD+ <=> 3-Oxohexanoyl-CoA + NADH + H+ (R04748, EC 1.1.1.35). Catalysed by 3-hydroxyacyl-CoA dehydrogenase / enoyl-CoA hydratase / 3-hydroxybutyryl-CoA epimerase: IHE65_05865.
24. 3-Oxohexanoyl-CoA <=> Butanoyl-CoA + Acetyl-CoA. Acetyl-CoA + Butanoyl-CoA <=> CoA + 3-Oxohexanoyl-CoA (R01177, EC 2.3.1.16, 2.3.1.9). Catalysed by acetyl-CoA C-acetyltransferase: IHE65_26870, IHE65_31790, IHE65_42695, IHE65_13360, IHE65_33720, IHE65_01145, IHE65_05870; acetyl-CoA acyltransferase: IHE65_10355, IHE65_37905.
25. Butanoyl-CoA => Crotonoyl-CoA. Butanoyl-CoA + FAD <=> FADH2 + Crotonoyl-CoA (R01175, EC 1.3.8.7). Catalysed by acyl-CoA dehydrogenase: IHE65_10650, IHE65_42450, IHE65_35890, IHE65_20295, IHE65_00990.
26. Crotonoyl-CoA <=> (S)-3-Hydroxybutanoyl-CoA. (S)-3-Hydroxybutanoyl-CoA <=> Crotonoyl-CoA + H2O (R03026, EC 4.2.1.17). Catalysed by enoyl-CoA hydratase: IHE65_13070; 3-hydroxyacyl-CoA dehydrogenase / enoyl-CoA hydratase / 3-hydroxybutyryl-CoA epimerase: IHE65_05865.
27. (S)-3-Hydroxybutanoyl-CoA <=> Acetoacetyl-CoA. (S)-3-Hydroxybutanoyl-CoA + NAD+ <=> Acetoacetyl-CoA + NADH + H+ (R01975, EC 1.1.1.35). Catalysed by 3-hydroxyacyl-CoA dehydrogenase / enoyl-CoA hydratase / 3-hydroxybutyryl-CoA epimerase: IHE65_05865.
28. Acetoacetyl-CoA <=> Acetyl-CoA. 2 Acetyl-CoA <=> CoA + Acetoacetyl-CoA (R00238, EC 2.3.1.16, 2.3.1.9). Catalysed by acetyl-CoA C-acetyltransferase: IHE65_26870, IHE65_31790, IHE65_42695, IHE65_13360, IHE65_33720, IHE65_01145, IHE65_05870; acetyl-CoA acyltransferase: IHE65_10355, IHE65_37905.

## Further reactions
- Hexadecanoic acid <=> Palmitoyl-CoA. ATP + Hexadecanoic acid + CoA <=> AMP + Palmitoyl-CoA + Diphosphate (R01280, EC 6.2.1.3). Catalysed by long-chain-fatty-acid---CoA ligase: IHE65_42655, IHE65_18290, IHE65_33125, IHE65_28985, IHE65_30200, IHE65_01135, IHE65_02705, IHE65_04250, IHE65_06850, IHE65_02960.
- (S)-3-Hydroxybutanoyl-CoA <=> (R)-3-Hydroxybutanoyl-CoA (R03276, EC 5.1.2.3). Catalysed by 3-hydroxyacyl-CoA dehydrogenase / enoyl-CoA hydratase / 3-hydroxybutyryl-CoA epimerase: IHE65_05865.
- Glutaryl-CoA => Crotonoyl-CoA. Glutaryl-CoA + FAD <=> FADH2 + Crotonoyl-CoA + CO2 (R02487, EC 1.3.8.6). Catalysed by glutaryl-CoA dehydrogenase: IHE65_35530, IHE65_38915, IHE65_44635, IHE65_04650.
- Primary alcohol <=> Aldehyde. Primary alcohol + NAD+ <=> Aldehyde + NADH + H+ (R00623, EC 1.1.1.1). Catalysed by alcohol dehydrogenase: IHE65_41515; S-(hydroxymethyl)glutathione dehydrogenase / alcohol dehydrogenase: IHE65_31970, IHE65_42410, IHE65_35800; alcohol dehydrogenase, propanol-preferring: adhP (IHE65_40125), IHE65_01110.
- Aldehyde <=> Fatty acid. Aldehyde + NAD+ + H2O <=> Fatty acid + NADH + H+ (R00631, EC 1.2.1.3). Catalysed by aldehyde dehydrogenase (NAD+): IHE65_31875, IHE65_35795, IHE65_19125, IHE65_16390, IHE65_00430, IHE65_04100.
- Oxidized rubredoxin => Reduced rubredoxin. 2 Reduced rubredoxin + NAD+ + H+ <=> 2 Oxidized rubredoxin + NADH (R02000, EC 1.18.1.3). Catalysed by 3-phenylpropionate/trans-cinnamate dioxygenase ferredoxin reductase component: IHE65_42015, IHE65_33260, IHE65_30710, IHE65_03920.

The pathway described above: Fatty acid degradation - Streptomyces caniscabiei
KEGG pathway scae00071
Class: Metabolism > Lipid metabolism

## Modules complete in this genome
- beta-Oxidation, acyl-CoA synthesis (M00086)
- beta-Oxidation (M00087)
